Organism: Rickettsiales endosymbiont of Stachyamoeba lipophora RICK01, genome GCF_003932735.1 (Alphaproteobacteria); 6 of 12 orthologous groups of one pathway present.

- ribA, GTP cyclohydrolase II (COG0807; EC 3.5.4.25): EF513_RS00205 (WP_125215407.1, 354 aa), EF513_RS08055 (WP_241208594.1, 194 aa)
- RibD1, Diaminohydroxyphosphoribosylaminopyrimidine deaminase (COG0117; EC 3.5.4.26): EF513_RS06400 (WP_125216570.1, 353 aa)
- RibD2, 5-amino-6-(5-phosphoribosylamino)uracil reductase (COG1985; EC 1.1.1.193): EF513_RS06400 (WP_125216570.1, 353 aa)
- RibE, 6,7-dimethyl-8-ribityllumazine synthase (COG0054; EC 2.5.1.78): EF513_RS05125 (WP_125216338.1, 145 aa)
- RibC, Riboflavin synthase (COG0307; EC 2.5.1.9): EF513_RS00265 (WP_125215418.1, 200 aa)
- RibF1, FAD synthase (COG0196; EC 2.7.7.2): EF513_RS05585 (WP_125216422.1, 308 aa)
Not found in this genome: gch3 (COG2429), ArfB (COG1402), RibB (COG0108), RibCA (COG1731), RifK (COG1339), RibL (COG0615)

Pathway or system: Riboflavin/FAD biosynthesis.
